Organism: Rattus norvegicus (translated from human by orthology)

Regulation collected from pathway and interaction resources:
Ifng (Interferon gamma) acts on [this gene product] [Macrophage; PMID 8811196]
Signalling regulators without a cited paper, each inhibits [this gene product]: Snca [Wang]
Irf1 induces transcription of [this gene product] [ARACNe-GTEx, ENCODE-proximal, ExTRI, NTNU.Curated, ReMap, TRRUST, DoRothEA confidence A; PMID 10764778, 10921891, 14735146, 16512786, 16703666, 18694960, 8885869, 9632673]
Cdx1 induces transcription of [this gene product] [ExTRI, NTNU.Curated; PMID 10964750]
Cdx2 induces transcription of [this gene product] [ExTRI, NTNU.Curated; PMID 10964750]
Foxp3 regulates transcription of [this gene product] [HTRIdb; PMID 20554955]
Nfkb1 induces transcription of [this gene product] [ENCODE-distal, ENCODE-proximal, TRRUST, DoRothEA confidence D; PMID 18694960]
Rela induces transcription of [this gene product] [TRRUST, DoRothEA confidence D; PMID 18694960]
Sec14l2 regulates transcription of [this gene product] [TRRUST; PMID 7699330]
Binding partners, no direction known: A0A8I5ZNE7 [Macrophage, Wang; PMID 15653075]; A0A8I6ADL0 [Macrophage, Wang; PMID 15653075]; A0A8I6APA0 [HPRD, Lit-BM-17, SPIKE; PMID 16957778]; A6JUD4 [Macrophage, Wang; PMID 15653075]; A6JWF9 [Macrophage, Wang; PMID 15653075]; A6K5A1 [Macrophage, Wang; PMID 15653075]; A6KDZ6 [Macrophage, Wang; PMID 15653075]; D3ZPW6 [HuRI, IntAct; PMID 32296183]; Grip1 [Lit-BM-17, SPIKE; PMID 16957778]; Ncoa2 [HPRD, Lit-BM-17; PMID 16957778]; Ncoa3 [HPRD, Lit-BM-17, SPIKE; PMID 16957778]; Pomp [HINT, IntAct, Lit-BM-17, SPIKE, Wang; PMID 14733938, 17506986, 17948026, 30833792, 33961781, 26186194]; Psma1 [HINT, Lit-BM-17, Macrophage, Wang; PMID 17948026, 30833792, 33961781, 26186194, 9419215]; Psma2 [HINT, Macrophage, SPIKE, Wang; PMID 30833792, 33961781, 9419215, 17145710]; Psma3 [HINT, Macrophage, Wang; PMID 29167449, 30833792, 31283222, 33961781, 34045234, 34228444, 9419215]; Psma4 [HINT, Macrophage, Wang; PMID 30833792, 33961781, 9419215]; Psma5 [HINT, Macrophage, Wang; PMID 30833792, 33961781, 9419215]; Psma7 [HINT, Lit-BM-17, Macrophage, Wang; PMID 17506986, 17948026, 30833792, 33961781, 26186194, 9419215]; Psmb1 [HINT, Wang; PMID 30833792, 33961781]; Psmb2 [HINT, Wang; PMID 30833792, 33961781]; Psmb3 [HINT, Macrophage, Wang; PMID 30833792, 33961781, 9419215]; Psmb4 [HINT, Macrophage, Wang; PMID 29167449, 31283222, 33961781, 34045234, 34228444, 9419215]; Psmb5 [BioGRID, HINT, Wang; PMID 10816564, 30833792, 33961781]; Psmb6 [Macrophage, Wang; PMID 9419215]; Psmb6l1 [Macrophage, Wang; PMID 9419215]; Psmb7 [HINT, IntAct, Lit-BM-17, Macrophage, SPIKE, Wang; PMID 14733938, 17948026, 20723761, 30833792, 33961781, 16423992, 26186194, 9419215, 17145710]; Psmb8 [HINT, Lit-BM-17, Macrophage, SPIKE, Wang; PMID 14733938, 17506986, 17948026, 33961781, 9419215, 17145710]; Psmc1 [Macrophage, Wang; PMID 15653075]; Psmc3 [Macrophage, Wang; PMID 15653075]; Psmc4 [Macrophage, Wang; PMID 15653075]
Binding partners, no direction known: Psmc5 [HINT, Macrophage, Wang; PMID 30833792, 33961781, 15653075]; Psmd11 [Macrophage, Wang; PMID 15653075]; Psmd13 [Macrophage, Wang; PMID 15653075]; Psmd2 [Macrophage, Wang; PMID 15653075]; Psmd4 [Macrophage, Wang; PMID 15653075]; Psmd6 [Macrophage, Wang; PMID 15653075]; Psmd7 [HINT, Macrophage, Wang; PMID 30833792, 33961781, 15653075]; Psmd8 [Macrophage, Wang; PMID 15653075]; Psme1 [HINT, Macrophage, Wang; PMID 30833792, 33961781, 15653075]; Psme2 [HINT, Macrophage, Wang; PMID 30833792, 33961781, 15653075]; Psme3 [HINT, Wang; PMID 30833792, 33961781]

Target: A0A023IKC9
Identifier: A0A023IKC9